Pathway: Glutathione metabolism - Vibrio parahaemolyticus UCM-V493
KEGG pathway vph00480
Organism: Vibrio parahaemolyticus UCM-V493 (Prokaryotes > Bacteria > other Gammaproteobacteria > Vibrio)
Genes are placed on KEGG's reference pathway by orthology. The organism may not use every step.
Class: Metabolism > Metabolism of other amino acids

Glutathione biosynthesis, glutamate => glutathione (module M00118, complete in this genome)
1) L-Glutamate => gamma-L-Glutamyl-L-cysteine. ATP + L-Glutamate + L-Cysteine <=> ADP + Orthophosphate + gamma-L-Glutamyl-L-cysteine (R00894, EC 6.3.2.2). Catalysed by glutamate---cysteine ligase: VPUCM_2625.
2) gamma-L-Glutamyl-L-cysteine => Glutathione. ATP + gamma-L-Glutamyl-L-cysteine + Glycine <=> ADP + Orthophosphate + Glutathione (R00497, EC 6.3.2.3). Catalysed by glutathione synthase: VPUCM_2693.

Further reactions
  5-Oxoproline => L-Glutamate. ATP + 5-Oxoproline + 2 H2O <=> ADP + Orthophosphate + L-Glutamate (R00251, EC 3.5.2.9). Catalysed by 5-oxoprolinase (ATP-hydrolysing) subunit A: VPUCM_20783; 5-oxoprolinase (ATP-hydrolysing) subunit C: VPUCM_20781.
  NADPH + Glutathione disulfide => NADP+ + Glutathione. 2 Glutathione + NADP+ <=> Glutathione disulfide + NADPH + H+ (R00115, EC 1.8.1.7). Catalysed by glutathione reductase (NADPH): VPUCM_0065.
  Glutathione => Glutathione disulfide. Hydrogen peroxide + 2 Glutathione <=> Glutathione disulfide + 2 H2O (R00274, EC 1.11.1.9). Catalysed by glutathione peroxidase: VPUCM_20427.
  Glutathione => Cys-Gly + L-Glutamate. Glutathione + H2O <=> Cys-Gly + L-Glutamate (R00494, EC 3.4.19.13). Catalysed by gamma-glutamyltranspeptidase / glutathione hydrolase: VPUCM_3091.
  Cys-Gly => Glycine + L-Cysteine. Cys-Gly + H2O <=> L-Cysteine + Glycine (R00899, EC 3.4.11.1, 3.4.11.2, 3.4.11.23, 3.4.13.-). Catalysed by leucyl aminopeptidase: VPUCM_2735; aminopeptidase N: VPUCM_1681; dipeptidase D: VPUCM_2551; PepB aminopeptidase: VPUCM_0588.
  Glutathione + L-Amino acid => (5-L-Glutamyl)-L-amino acid + Cys-Gly. Glutathione + L-Amino acid <=> Cys-Gly + (5-L-Glutamyl)-L-amino acid (R01262, EC 2.3.2.2). Catalysed by gamma-glutamyltranspeptidase / glutathione hydrolase: VPUCM_3091.
  RX + Glutathione => R-S-Glutathione. RX + Glutathione <=> Halide + R-S-Glutathione (R03522, EC 2.5.1.18). Catalysed by glutathione S-transferase: VPUCM_20958, VPUCM_20995, VPUCM_21251.
  R-S-Glutathione => R-S-Cysteinylglycine + L-Glutamate. R-S-Glutathione + H2O <=> R-S-Cysteinylglycine + L-Glutamate (R03916, EC 2.3.2.2). Catalysed by gamma-glutamyltranspeptidase / glutathione hydrolase: VPUCM_3091.
  R-S-Cysteinylglycine => S-Substituted L-cysteine + Glycine. R-S-Cysteinylglycine + H2O <=> S-Substituted L-cysteine + Glycine (R04951, EC 3.4.11.1, 3.4.11.2, 3.4.11.23, 3.4.13.-). Catalysed by leucyl aminopeptidase: VPUCM_2735; aminopeptidase N: VPUCM_1681; dipeptidase D: VPUCM_2551; PepB aminopeptidase: VPUCM_0588.
  Glutathione => Glutathione disulfide. 2 Glutathione + ROOH <=> Glutathione disulfide + H2O + ROH (R12578, EC 1.11.1.27). Catalysed by glutathione-dependent peroxiredoxin: VPUCM_2856; glutaredoxin/glutathione-dependent peroxiredoxin: VPUCM_20401.
  NADP+ => NADPH. Isocitrate + NADP+ <=> 2-Oxoglutarate + CO2 + NADPH + H+ (R00267, EC 1.1.1.42). Catalysed by isocitrate dehydrogenase: VPUCM_2197.
  NADP+ => NADPH. 6-Phospho-D-gluconate + NADP+ <=> D-Ribulose 5-phosphate + CO2 + NADPH + H+ (R01528, EC 1.1.1.44). Catalysed by 6-phosphogluconate dehydrogenase: VPUCM_1788.
  NADP+ => NADPH. beta-D-Glucose 6-phosphate + NADP+ <=> D-Glucono-1,5-lactone 6-phosphate + NADPH + H+ (R02736, EC 1.1.1.363, 1.1.1.49). Catalysed by glucose-6-phosphate 1-dehydrogenase: VPUCM_1790.
  L-Ornithine => Putrescine. L-Ornithine <=> Putrescine + CO2 (R00670, EC 4.1.1.17). Catalysed by ornithine decarboxylase: VPUCM_21457.

Modules complete in this genome
  Glutathione biosynthesis, glutamate => glutathione (M00118)
